MapMan bin: Carbohydrate metabolism > plastidial glycolysis > phosphoglycerate kinase
Species: Daucus carota
Database: MapMan bin assignment (PLAZA 5.0)
Identifier: 3.12.5
Parent bin: Carbohydrate metabolism > plastidial glycolysis

Genes assigned to this bin (1):
- DCAR_013724
